Pathway: Polyketide sugar unit biosynthesis - Paenibacillus spongiae
KEGG pathway pspn00523
Organism: Paenibacillus spongiae (Prokaryotes > Bacteria > Bacilli > Paenibacillus)
Derived from the reference map by orthology, which does not show that the pathway is active here.
Class: Metabolism > Metabolism of terpenoids and polyketides

dTDP-L-Rha biosynthesis, Glc-1P => dTDP-L-Rha (module M00793, complete in this genome)
1. D-Glucose 1-phosphate => dTDP-glucose. dTTP + D-Glucose 1-phosphate <=> Diphosphate + dTDP-glucose (R02328, EC 2.7.7.24). Catalysed by glucose-1-phosphate thymidylyltransferase: L1F29_24665, L1F29_24720.
2. dTDP-glucose => dTDP-4-oxo-6-deoxy-D-glucose. dTDP-glucose <=> dTDP-4-oxo-6-deoxy-D-glucose + H2O (R06513, EC 4.2.1.46). Catalysed by dTDP-glucose 4,6-dehydratase: rfbB (L1F29_07350).
3. dTDP-4-oxo-6-deoxy-D-glucose <=> dTDP-4-dehydro-beta-L-rhamnose (R06514, EC 5.1.3.13). Catalysed by dTDP-4-dehydrorhamnose 3,5-epimerase: rfbC (L1F29_07325).
4. dTDP-4-dehydro-beta-L-rhamnose => dTDP-L-rhamnose. dTDP-L-rhamnose + NADP+ <=> dTDP-4-dehydro-beta-L-rhamnose + NADPH + H+ (R02777, EC 1.1.1.133). Catalysed by dTDP-4-dehydrorhamnose reductase: rfbD (L1F29_07330).

Compounds on the reference map, across all species
D-Glucose 1-phosphate; dTDP-4-dehydro-beta-L-rhamnose; dTDP-glucose; dTDP-6-deoxy-beta-L-talose; dTDP-L-rhamnose; dTDP-4-amino-4,6-dideoxy-D-glucose; dTDP-D-glucuronate; dTDP-3,4-dioxo-2,6-dideoxy-D-glucose; dTDP-D-fucose; dTDP-4-dimethylamino-4,6-dideoxy-5-C-methyl-D-allose; dTDP-4-oxo-5-C-methyl-L-rhamnose; dTDP-4-amino-4,6-dideoxy-5-C-methyl-D-allose; dTDP-4-oxo-6-deoxy-D-glucose; dTDP-3-oxo-6-deoxy-D-glucose; dTDP-3-oxo-4,6-dideoxy-D-glucose; dTDP-3-amino-3,4,6-trideoxy-D-glucose; dTDP-D-desosamine; dTDP-6-deoxy-D-allose; dTDP-3-methyl-4-oxo-2,6-dideoxy-L-allose; dTDP-L-mycarose; Maltol; dTDP-L-megosamine; dTDP-L-olivose; dTDP-L-oleandrose; dTDP-4-oxo-2,6-dideoxy-D-glucose; dTDP-3-amino-3,6-dideoxy-D-glucose; dTDP-4-oxo-6-deoxy-D-allose; dTDP-4-oxo-2,6-dideoxy-L-mannose; dTDP-4-oxo-2,6-dideoxy-D-allose; dTDP-D-mycaminose; dTDP-3-amino-2,3,6-trideoxy-4-keto-D-glucose; dTDP-5-dimethyl-L-lyxose; dTDP-3-oxo-2,6-dideoxy-D-glucose; dTDP-2,6-dideoxy-D-kanosamine; dTDP-D-angolosamine; dTDP-4-oxo-2,3,6-trideoxy-D-glucose; dTDP-4-amino-2,3,4,6-tetradeoxy-D-glucose; dTDP-D-forosamine; dTDP-3-methyl-4-oxo-2,6-dideoxy-D-glucose; dTDP-3-amino-3,6-dideoxy-alpha-D-galactopyranose; dTDP-3-dimethylamino-3,6-dideoxy-alpha-D-galactopyranose; dTDP-3-dehydro-6-deoxy-alpha-D-galactopyranose; dTDP-3-acetamido-3,6-dideoxy-alpha-D-galactopyranose; dTDP-alpha-D-fucofuranose; dTDP-3-O-methyl-4-oxo-2,6-dideoxy-L-mannose; dTDP-3-N,N-dimethylamino-2,3,6-trideoxy-4-keto-D-glucose; dTDP-3-N,N-dimethylamino-4-oxo-2,3,6-trideoxy-L-allose; dTDP-4-hydroxyamino-4,6-dideoxy-alpha-D-glucose; dTDP-4-deoxy-4-thio-alpha-D-digitoxose; dTDP-3-O-methyl-beta-L-rhamnose; dTDP-4-oxo-alpha-D-xylose; dTDP-4-oxo-2-deoxy-alpha-D-pentos-2-ene; dTDP-4-oxo-2-deoxy-beta-L-xylose; dTDP-4-amino-2,4-dideoxy-beta-L-xylose; dTDP-4-methylamino-2,4-dideoxy-beta-L-xylose; dTDP-4-ethylamino-3-O-methyl-2,4-dideoxy-L-threo-pentopyranose; dTDP-3-methyl-4-oxo-alpha-D-ribopyranose; dTDP-madurosamine

Modules complete in this genome
dTDP-L-Rha biosynthesis, Glc-1P => dTDP-L-Rha (M00793)

Related pathways
Novobiocin biosynthesis; Amino sugar and nucleotide sugar metabolism; Streptomycin biosynthesis
